MapMan bin: Lipid metabolism > lipid degradation > fatty acid degradation > auxiliary degradation activities > dienoyl-CoA reductase
Species: Cardamine hirsuta
Database: MapMan bin assignment (PLAZA 5.0)
Identifier: 5.7.3.5.3
Parent bin: Lipid metabolism > lipid degradation > fatty acid degradation > auxiliary degradation activities

Genes assigned to this bin (1):
- CARHR087330
